Pathway: Protein export - Vibrio sp. EJY3
KEGG pathway vej03060
Organism: Vibrio sp. EJY3 (Prokaryotes > Bacteria > other Gammaproteobacteria > Vibrio)
The steps and any description are KEGG's general ones. This genome's genes are matched to them by orthology.
Class: Genetic Information Processing > Folding, sorting and degradation

Genes
secY (VEJY3_01380): preprotein translocase subunit SecY [K03076]
secE (VEJY3_14795): preprotein translocase subunit SecE [K03073]
secG (VEJY3_12705): preprotein translocase subunit SecG [K03075]
secD (VEJY3_02700): preprotein translocase subunit SecD [K03072]
secD (VEJY3_17586): preprotein translocase subunit SecD [K03072]
secF (VEJY3_02705): preprotein translocase subunit SecF [K03074]
secF (VEJY3_17591): preprotein translocase subunit SecF [K03074]
yajC (VEJY3_02695): preprotein translocase subunit YajC [K03210]
VEJY3_00020: membrane protein insertase [K03217]
VEJY3_02115: preprotein translocase subunit SecA [K03070; EC 7.4.2.8]
VEJY3_14420: preprotein translocase subunit SecB [K03071]
VEJY3_13080: signal recognition particle protein [K03106; EC 3.6.5.4]
VEJY3_14935: signal recognition particle-docking protein FtsY [K03110]
tatA (VEJY3_00450): twin arginine translocase protein [K03116]
VEJY3_00455: sec-independent translocase [K03117]
VEJY3_00460: Sec-independent protein translocase protein [K03118]
VEJY3_13270: signal peptidase I [K03100; EC 3.4.21.89]
lspA (VEJY3_02415): lipoprotein signal peptidase [K03101; EC 3.4.23.36]
